EMBL GEMs Pseudothermotoga lettingae TMO: Glycolysis / Gluconeogenesis
Organism: Pseudothermotoga lettingae TMO
19 reactions and 29 genes.
The model file names no subsystems; reactions are grouped by the subsystem or pathway that their identifiers have in BiGG, VMH, KEGG or MetaCyc, so a group may be only a fragment of its pathway.

reaction | equation | compartment | EC | gene rule | PMID
ENO: Enolase | D-Glycerate 2-phosphate ⇌ H2O + Phosphoenolpyruvate | cytosol | 4.2.1.11 | WP_041428404.1 | -
PYK: Pyruvate kinase | ADP + H+ + Phosphoenolpyruvate → ATP + Pyruvate | cytosol | 2.7.1.40 | WP_012003992.1 | -
LDH_L: L-lactate dehydrogenase | L-Lactate + NAD+ ⇌ H+ + NADH + Pyruvate | cytosol | 1.1.1.27 | WP_012003281.1 | -
GCCc: Glycine-cleavage complex | NAD+ + Dihydrolipolprotein → H+ + NADH + Lipoylprotein | cytosol | 1.8.1.4 | WP_012002361.1 | -
PGM: Phosphoglycerate mutase | D-Glycerate 2-phosphate ⇌ 3-Phospho-D-glycerate | cytosol | 5.4.2.12 | WP_012002329.1 or WP_012003010.1 | -
PGK: Phosphoglycerate kinase | 3-Phospho-D-glycerate + ATP ⇌ 3-Phospho-D-glyceroyl phosphate + ADP | cytosol | 2.7.2.3 | WP_012003044.1 | -
GAPD: Glyceraldehyde-3-phosphate dehydrogenase | Glyceraldehyde 3-phosphate + NAD+ + Phosphate ⇌ 3-Phospho-D-glyceroyl phosphate + H+ + NADH | cytosol | 1.2.1.59 | WP_012003045.1 | -
F6PA: Fructose 6-phosphate aldolase | D-Fructose 6-phosphate ⇌ Dihydroxyacetone + Glyceraldehyde 3-phosphate | cytosol | 4.1.2 | WP_081430043.1 | -
FBA: Fructose-bisphosphate aldolase | D-Fructose 1,6-bisphosphate ⇌ Dihydroxyacetone phosphate + Glyceraldehyde 3-phosphate | cytosol | 4.1.2.13 | WP_012003741.1 or WP_012003839.1 or WP_012003921.1 | -
TPI: Triose-phosphate isomerase | Dihydroxyacetone phosphate ⇌ Glyceraldehyde 3-phosphate | cytosol | 5.3.1.1 | WP_012003044.1 | -
FBP: Fructose-bisphosphatase | D-Fructose 1,6-bisphosphate + H2O → D-Fructose 6-phosphate + Phosphate | cytosol | 3.1.3.11 | WP_012002809.1 or WP_012003769.1 | -
PFK: Phosphofructokinase | ATP + D-Fructose 6-phosphate → ADP + D-Fructose 1,6-bisphosphate + H+ | cytosol | 2.7.1.11 | WP_012002482.1 or WP_012003976.1 or WP_012003991.1 | -
PFK_ppi: Phosphofructokinase (ppi-dependent | D-Fructose 6-phosphate + Diphosphate → D-Fructose 1,6-bisphosphate + H+ + Phosphate | cytosol | 2.7.1.90 | WP_012003980.1 | -
PGI: Glucose-6-phosphate isomerase | D-Glucose 6-phosphate ⇌ D-Fructose 6-phosphate | cytosol | 5.3.1.9 | WP_012003690.1 | -
G6PP: Glucose-6-phosphate phosphatase | D-Glucose 6-phosphate + H2O → D-Glucose + Phosphate | cytosol | 3.1.3.9 | WP_012002582.1 or WP_012003132.1 | -
HEX1: Hexokinase (D-glucose:ATP) | ATP + D-Glucose → ADP + D-Glucose 6-phosphate + H+ | cytosol | 2.7.1.2 | WP_012002155.1 or WP_012002657.1 or WP_012003164.1 or WP_081430045.1 | -
GLCP: Glycogen phosphorylase | Glycogen + Phosphate → D-Glucose 1-phosphate | cytosol | - | - | -
GLGC: Glucose-1-phosphate adenylyltransferase | ATP + D-Glucose 1-phosphate + H+ → ADPglucose + Diphosphate | cytosol | 2.7.7.27 | WP_012002332.1 or WP_012002333.1 | -
GLCS1: Glycogen synthase (ADPGlc) | ADPglucose → ADP + Glycogen + H+ | cytosol | 2.4.1.21 | WP_012003222.1 or WP_012003430.1 | -

Genes: WP_041428404.1, WP_081430043.1, WP_012003741.1, WP_012003839.1, WP_012003921.1, WP_012002809.1, WP_012003769.1, WP_012002582.1, WP_012003132.1, WP_012003045.1, WP_012002361.1, WP_012003222.1, WP_012003430.1, WP_012002332.1, WP_012002333.1, WP_012002155.1, WP_012002657.1, WP_012003164.1, WP_081430045.1, WP_012003281.1, WP_012002482.1, WP_012003976.1, WP_012003991.1, WP_012003980.1, WP_012003690.1, WP_012003044.1, WP_012002329.1, WP_012003010.1, WP_012003992.1